Organism: Aminobacterium colombiense DSM 12261. Proteins placed by automatic annotation (unreviewed entries).

Sub-pathway: adenosylcobalamin from cob(II)yrinate a,c-diamide
Step 2 of 7: corrinoid adenosyltransferase (EC 2.5.1.17). Genes: Amico_0438 (D5EDE7)
  2 cob(II)yrinate a,c diamide + reduced [electron-transfer flavoprotein] + 2 ATP = 2 adenosylcob(III)yrinate a,c-diamide + 2 triphosphate + oxidized [electron-transfer flavoprotein] + 3 H(+) [RHEA:11528]
  2 cob(II)alamin + reduced [electron-transfer flavoprotein] + 2 ATP = 2 adenosylcob(III)alamin + 2 triphosphate + oxidized [electron-transfer flavoprotein] + 3 H(+) [RHEA:28671]

Pathway: adenosylcobalamin biosynthesis (cofactor biosynthesis) in Aminobacterium colombiense DSM 12261.
